Organism: Rattus norvegicus (translated from human by orthology)
Evidence: text mining, prediction, high-throughput screens or automatic expansion of pathway diagrams; not curated as such by hand

Text-mined or predicted regulation:
- Transcription factors without a cited paper, each regulates transcription of [this gene product]: A0A8I5ZMQ8, A6KC47, Egr1, Esr1, Fos, Gata2, Hnf4a, Mitf, Tfap2c [PAZAR, DoRothEA confidence D]; Ets1, Spi1 [ARACNe-GTEx, PAZAR, DoRothEA confidence D]

Target: A0A8I6APP3
Identifier: A0A8I6APP3